Organism: Mus musculus
Source: Rat Genome Database disease ontology annotations
Evidence codes: ISO sequence orthology

Genes annotated directly (1):
- Ift43 (intraflagellar transport 43): ISO from OMIM; ISO from ClinVar PMID:16199547

Disease: retinitis pigmentosa 81
A retinitis pigmentosa that has material basis in homozygous mutation in the IFT43 gene on chromosome 14q24.
Identifier: DOID:0080292
Synonyms: RP81
Parent terms: is a autosomal recessive disease; is a retinitis pigmentosa
